Oxidoreductases: acting on the CH-NH2 group of donors (EC 1.4) in the metabolic network rhea_METKA of Methanopyrus kandleri (strain AV19 / DSM 6324 / JCM 9639 / NBRC 100938)

- aspartate dehydrogenase: NADH + H(+) + oxaloacetate + NH4(+) <=> L-aspartate + NAD(+) + H2O [generic compartment 1]. Genes: nadX. EC 1.4.1.21
- aspartate dehydrogenase: L-aspartate + NADP(+) + H2O <=> NADPH + H(+) + oxaloacetate + NH4(+) [generic compartment 1]. Genes: nadX. EC 1.4.1.21
- 3-dehydroquinate synthase II: NADH + H(+) + NH4(+) + 3-dehydroquinate <=> NAD(+) + 2-amino-2,3,7-trideoxy-D-lyxo-hept-6-ulosonate + H2O [generic compartment 1]. Genes: MK_RS07530. EC 1.4.1.24
